CTP biosynthesis via salvage pathway in Gallaecimonas xiamenensis 3-C-1

Class: Pyrimidine metabolism. Proteins placed by automatic annotation (unreviewed entries).

Sub-pathway: CTP from cytidine
Step 1 of 3: uridine/cytidine kinase (EC 2.7.1.48). Genes: udk (B3C1_01125, K2K4Y7)
  uridine + ATP = UMP + ADP + H(+) [RHEA:16825]
  cytidine + ATP = CMP + ADP + H(+) [RHEA:24674]
